Cell cycle organisation > mitosis and meiosis > chromosome segregation > centromere assembly and maintenance > chromosome passenger complex (CPC)
Trochodendron aralioides, MapMan bin assignment (PLAZA 5.0)

Identifier: 13.3.2.2.1
Parent bin: Cell cycle organisation > mitosis and meiosis > chromosome segregation > centromere assembly and maintenance
Child terms with annotated genes: Cell cycle organisation > mitosis and meiosis > chromosome segregation > centromere assembly and maintenance > chromosome passenger complex (CPC) > kinase component beta-AURORA (1); Cell cycle organisation > mitosis and meiosis > chromosome segregation > centromere assembly and maintenance > chromosome passenger complex (CPC) > component INCENP/WYRD (2); Cell cycle organisation > mitosis and meiosis > chromosome segregation > centromere assembly and maintenance > chromosome passenger complex (CPC) > component BORR (2)

Cell cycle organisation > mitosis and meiosis > chromosome segregation > centromere assembly and maintenance > chromosome passenger complex (CPC) > kinase component beta-AURORA (1):
- TAR375G1088

Cell cycle organisation > mitosis and meiosis > chromosome segregation > centromere assembly and maintenance > chromosome passenger complex (CPC) > component INCENP/WYRD (2):
- TAR626G1210
- TAR624G0729

Cell cycle organisation > mitosis and meiosis > chromosome segregation > centromere assembly and maintenance > chromosome passenger complex (CPC) > component BORR (2):
- TAR625G1215
- TAR626G1474
